# Homologous recombination - Cryobacterium arcticum
KEGG pathway cart03440
Organism: Cryobacterium arcticum (Prokaryotes > Bacteria > Actinomycetota > Cryobacterium)
Genes are placed on KEGG's reference pathway by orthology. The organism may not use every step.
Class: Genetic Information Processing > Replication and repair

Genes
* PA27867_2001: Single-stranded DNA-binding protein [K03111]
* PA27867_3594: Single-stranded DNA-binding protein [K03111]
* PA27867_3813: Single-stranded DNA-binding protein [K03111]
* PA27867_3894: hypothetical protein [K03111]
* PA27867_0004: Recombinase RecF [K03629]
* PA27867_1650: DNA repair protein RecO [K03584]
* PA27867_0445: recombinase RecR [K06187]
* PA27867_1149: recombinase RecA [K03553]
* PA27867_1821: DNA polymerase I [K02335; EC 2.7.7.7]
* PA27867_1881: Holliday junction DNA helicase RuvA [K03550]
* PA27867_1880: ATP-dependent DNA helicase RuvB [K03551; EC 5.6.2.4]
* PA27867_1882: crossover junction endodeoxyribonuclease RuvC [K01159; EC 3.1.21.10]
* PA27867_2131: ATP-dependent DNA helicase RecG [K03655; EC 5.6.2.4]
* PA27867_1593: DNA polymerase III subunit alpha [K02337; EC 2.7.7.7]
* PA27867_0002: DNA polymerase III subunit beta [K02338; EC 2.7.7.7]
* PA27867_0444: DNA polymerase III subunit gamma/tau [K02343; EC 2.7.7.7]
* PA27867_1617: DNA polymerase III subunit delta [K02340; EC 2.7.7.7]
* PA27867_0521: DNA polymerase III subunit delta [K02341; EC 2.7.7.7]
* PA27867_0955: DNA polymerase III subunit epsilon [K02342; EC 2.7.7.7]
* PA27867_1990: DNA polymerase III subunit epsilon [K02342; EC 2.7.7.7]
* PA27867_2628: DNA polymerase III subunit epsilon [K02342; EC 2.7.7.7]
* PA27867_1841: Preprotein translocase subunit SecA [K04066; EC 5.6.2.4]
